# Caffeine metabolism - Bombyx mori (domestic silkworm)
KEGG pathway bmor00232
Organism: Bombyx mori (domestic silkworm) (Eukaryotes > Animals > Insects > Lepidoptera)
Genes are placed on KEGG's reference pathway by orthology. The organism may not use every step.
Class: Metabolism > Biosynthesis of other secondary metabolites

Reactions
1-Methylxanthine => 1-Methyluric acid. 1-Methylxanthine + H2O + Oxygen <=> 1-Methyluric acid + Hydrogen peroxide (R07942, EC 1.17.3.2). Catalysed by xanthine dehydrogenase/oxidase: Aox2 (100126537), 101736569, 101738479, 101738607, 101738209, 101738746, 101739179, 101741112, Aox1 (100126538), Xdh2 (692757), ry (692751).
1,3,7-Trimethyluric acid => 3,6,8-Trimethylallantoin. 1,3,7-Trimethyluric acid + Oxygen + 2 H2O <=> 3,6,8-Trimethylallantoin + CO2 + Hydrogen peroxide (R07981, EC 1.7.3.3). Catalysed by urate oxidase: Uro (692784).
1,7-Dimethylxanthine => 1,7-Dimethyluric acid. 1,7-Dimethylxanthine + Oxygen + H2O <=> 1,7-Dimethyluric acid + Hydrogen peroxide (R07977, EC 1.17.3.2). Catalysed by xanthine dehydrogenase/oxidase: Aox2, 101736569, 101738479, 101738607, 101738209, 101738746, 101739179, 101741112, Aox1, Xdh2, ry.
Theobromine => 3,7-Dimethyluric acid. Theobromine + H2O + Oxygen <=> 3,7-Dimethyluric acid + Hydrogen peroxide (R07978, EC 1.17.3.2). Catalysed by xanthine dehydrogenase/oxidase: Aox2, 101736569, 101738479, 101738607, 101738209, 101738746, 101739179, 101741112, Aox1, Xdh2, ry.
7-Methylxanthine => 7-Methyluric acid. 7-Methylxanthine + Oxygen + H2O <=> 7-Methyluric acid + Hydrogen peroxide (R07979, EC 1.17.3.2). Catalysed by xanthine dehydrogenase/oxidase: Aox2, 101736569, 101738479, 101738607, 101738209, 101738746, 101739179, 101741112, Aox1, Xdh2, ry.
